A KEGG organism pathway
Organism: Anoxybacillus flavithermus (Prokaryotes > Bacteria > Bacilli > Anoxybacillus)
Projected from a reference pathway through KEGG orthologs, so not all of it need apply to this organism.

Reaction sequence 1
(1) D-Fructose 6-phosphate => D-Glucosamine 6-phosphate. L-Glutamine + D-Fructose 6-phosphate <=> L-Glutamate + D-Glucosamine 6-phosphate (R00768, EC 2.6.1.16). Catalysed by glutamine---fructose-6-phosphate transaminase (isomerizing): glmS (Aflv_0152).
(2) D-Glucosamine 6-phosphate <=> alpha-D-Glucosamine 1-phosphate. alpha-D-Glucosamine 1-phosphate <=> D-Glucosamine 6-phosphate (R02060, EC 5.4.2.10). Catalysed by phosphoglucosamine mutase: Aflv_0151.
(3) alpha-D-Glucosamine 1-phosphate => N-Acetyl-alpha-D-glucosamine 1-phosphate. Acetyl-CoA + alpha-D-Glucosamine 1-phosphate <=> CoA + N-Acetyl-alpha-D-glucosamine 1-phosphate (R05332, EC 2.3.1.157). Catalysed by bifunctional UDP-N-acetylglucosamine pyrophosphorylase / glucosamine-1-phosphate N-acetyltransferase: gcaD (Aflv_0043).
(4) N-Acetyl-alpha-D-glucosamine 1-phosphate => UDP-N-acetyl-alpha-D-glucosamine. UTP + N-Acetyl-alpha-D-glucosamine 1-phosphate <=> Diphosphate + UDP-N-acetyl-alpha-D-glucosamine (R00416, EC 2.7.7.23). Catalysed by bifunctional UDP-N-acetylglucosamine pyrophosphorylase / glucosamine-1-phosphate N-acetyltransferase: gcaD.
(5) UDP-N-acetyl-alpha-D-glucosamine => UDP-N-acetyl-3-(1-carboxyvinyl)-D-glucosamine. Phosphoenolpyruvate + UDP-N-acetyl-alpha-D-glucosamine <=> UDP-N-acetyl-3-(1-carboxyvinyl)-D-glucosamine + Orthophosphate (R00660, EC 2.5.1.7). Catalysed by UDP-N-acetylglucosamine 1-carboxyvinyltransferase: murAA (Aflv_2687), murAB (Aflv_2727).
(6) UDP-N-acetyl-3-(1-carboxyvinyl)-D-glucosamine => UDP-N-acetylmuramate. UDP-N-acetylmuramate + NAD+ <=> UDP-N-acetyl-3-(1-carboxyvinyl)-D-glucosamine + NADH + H+ (R03191, EC 1.3.1.98). Catalysed by UDP-N-acetylmuramate dehydrogenase: murB (Aflv_1829). Alternatively: UDP-N-acetylmuramate + NADP+ <=> UDP-N-acetyl-3-(1-carboxyvinyl)-D-glucosamine + NADPH + H+ (R03192, EC 1.3.1.98). Catalysed by UDP-N-acetylmuramate dehydrogenase: murB.

Reaction sequence 2
(1) alpha-D-Glucose => alpha-D-Glucose 6-phosphate. ATP + alpha-D-Glucose <=> ADP + alpha-D-Glucose 6-phosphate (R01786, EC 2.7.1.2). Catalysed by glucokinase: glcK (Aflv_0895).
(2) alpha-D-Glucose 6-phosphate <=> D-Glucose 1-phosphate. D-Glucose 1-phosphate <=> alpha-D-Glucose 6-phosphate (R00959, EC 5.4.2.2). Catalysed by phosphoglucomutase: Aflv_2333.
(3) D-Glucose 1-phosphate <=> UDP-glucose. UTP + D-Glucose 1-phosphate <=> Diphosphate + UDP-glucose (R00289, EC 2.7.7.9). Catalysed by UTP--glucose-1-phosphate uridylyltransferase: gtaB (Aflv_2674).

Reaction sequence 3
(1) UDP-glucose => UDP-glucuronate. UDP-glucose + H2O + 2 NAD+ <=> UDP-glucuronate + 2 NADH + 2 H+ (R00286, EC 1.1.1.22). Catalysed by UDPglucose 6-dehydrogenase: Aflv_2095, Aflv_2667.
(2) UDP-glucuronate <=> UDP-D-galacturonate (R01385, EC 5.1.3.6). Catalysed by UDP-glucuronate 4-epimerase: Aflv_0571.

Reaction sequence 4 (genes listed for only part of it)
(1) D-Mannose => D-Mannose 6-phosphate. Reaction R01326. No gene is listed for this step.
(2) D-Mannose 6-phosphate <=> D-Mannose 1-phosphate (R01818, EC 5.4.2.8). Catalysed by mannose-1-phosphate guanylyltransferase / phosphomannomutase: Aflv_0886.
(3) D-Mannose 1-phosphate <=> GDP-mannose. GTP + D-Mannose 1-phosphate <=> Diphosphate + GDP-mannose (R00885, EC 2.7.7.13). Catalysed by mannose-1-phosphate guanylyltransferase / phosphomannomutase: Aflv_0886.

Further reactions
* UDP-glucose <=> UDP-alpha-D-galactose (R00291, EC 5.1.3.2). Catalysed by UDP-glucose 4-epimerase: galE (Aflv_2666).
* UDP-N-acetyl-alpha-D-glucosamine <=> UDP-N-acetyl-D-mannosamine (R00420, EC 5.1.3.14). Catalysed by UDP-N-acetylglucosamine 2-epimerase (non-hydrolysing): Aflv_2711.
* N-Acetyl-D-glucosamine => N-Acetyl-D-glucosamine 6-phosphate. Protein N(pi)-phospho-L-histidine + N-Acetyl-D-glucosamine <=> Protein histidine + N-Acetyl-D-glucosamine 6-phosphate (R05199, EC 2.7.1.193). Catalysed by sugar PTS system EIIA component: crr (Aflv_2787).
* N-Acetylmuramate => N-Acetylmuramic acid 6-phosphate. N-Acetylmuramate + Protein N(pi)-phospho-L-histidine <=> N-Acetylmuramic acid 6-phosphate + Protein histidine (R08559, EC 2.7.1.192). Catalysed by sugar PTS system EIIA component: crr.
* alpha-D-Glucose 6-phosphate <=> beta-D-Fructose 6-phosphate (R02740, EC 5.3.1.9). Catalysed by glucose-6-phosphate isomerase: pgi (Aflv_2385).
* alpha-D-Glucose 6-phosphate <=> D-Fructose 6-phosphate (R13199, EC 5.3.1.9). Catalysed by glucose-6-phosphate isomerase: pgi.
* D-Glucose 1-phosphate <=> ADP-glucose. ATP + D-Glucose 1-phosphate <=> Diphosphate + ADP-glucose (R00948, EC 2.7.7.27). Catalysed by glucose-1-phosphate adenylyltransferase: glgC (Aflv_0374), glgD (Aflv_0375).
* Arabinan => L-Arabinose. Arabinan + H2O <=> Arabinan + L-Arabinose (R01762, EC 3.2.1.55). Catalysed by alpha-L-arabinofuranosidase: abfA (Aflv_0533).
* D-Fructose => D-Fructose 6-phosphate. ATP + D-Fructose <=> ADP + D-Fructose 6-phosphate (R00760, EC 2.7.1.4). Catalysed by fructokinase: sacK (Aflv_2784).
* D-Glucose => alpha-D-Glucose 6-phosphate. Protein N(pi)-phospho-L-histidine + D-Glucose <=> Protein histidine + alpha-D-Glucose 6-phosphate (R02738, EC 2.7.1.199). Catalysed by sugar PTS system EIIA component: crr; glucose PTS system EIICBA or EIICB component: ptsG (Aflv_1941).

This pathway is Amino sugar and nucleotide sugar metabolism - Anoxybacillus flavithermus.
KEGG pathway afl00520
Class: Metabolism > Glycan biosynthesis and metabolism

Modules complete in this genome
* UDP-Glc biosynthesis, Glc => UDP-Glc (M00549)
* UDP-GlcNAc biosynthesis, prokaryotes, Fru-6P => UDP-GlcNAc (M00909)
* UDP-MurNAc biosynthesis, Fru-6P => UDP-MurNAc (M00995)
* UDP-GlcA/GalA biosynthesis, UDP-Glc => UDP-GlcA => UDP-GalA (M00999)
